# Sesquiterpenoid and triterpenoid biosynthesis - Scytonema sp. HK-05
KEGG pathway scyt00909
Organism: Scytonema sp. HK-05 (Prokaryotes > Bacteria > Cyanobacteriota > Scytonema)
Derived from the reference map by orthology, which does not show that the pathway is active here.
Class: Metabolism > Metabolism of terpenoids and polyketides

Reactions
* trans,trans-Farnesyl diphosphate => Presqualene diphosphate. 2 trans,trans-Farnesyl diphosphate <=> Diphosphate + Presqualene diphosphate (R00702, EC 2.5.1.21). Catalysed by farnesyl-diphosphate farnesyltransferase: SAMD_37120, SAMD_46750.
* Presqualene diphosphate => Squalene. Presqualene diphosphate + NADPH + H+ <=> Diphosphate + Squalene + NADP+ (R02872, EC 2.5.1.21). Catalysed by farnesyl-diphosphate farnesyltransferase: SAMD_37120, SAMD_46750.
* Squalene <=> Diploptene (R07322, EC 5.4.99.17). Catalysed by squalene-hopene/tetraprenyl-beta-curcumene cyclase: SAMD_37110, SAMD_47790.
* Squalene => Diplopterol. Squalene + H2O <=> Diplopterol (R07323, EC 4.2.1.129). Catalysed by squalene-hopene/tetraprenyl-beta-curcumene cyclase: SAMD_37110, SAMD_47790.
* trans,trans-Farnesyl diphosphate => (1E,4S,5E,7R)-Germacra-1(10),5-dien-11-ol. trans,trans-Farnesyl diphosphate + H2O <=> (1E,4S,5E,7R)-Germacra-1(10),5-dien-11-ol + Diphosphate (R07647, EC 4.2.3.22). Catalysed by germacradienol/geosmin synthase: SAMD_63780.
* (1E,4S,5E,7R)-Germacra-1(10),5-dien-11-ol => Geosmin. (1E,4S,5E,7R)-Germacra-1(10),5-dien-11-ol + H2O <=> Geosmin + Acetone (R09487, EC 4.1.99.16). Catalysed by germacradienol/geosmin synthase: SAMD_63780.
* trans,trans-Farnesyl diphosphate => (-)-Germacrene D. trans,trans-Farnesyl diphosphate <=> (-)-Germacrene D + Diphosphate (R07648, EC 4.2.3.75). Catalysed by germacradienol/geosmin synthase: SAMD_63780.
